Pathway: Quorum sensing - Polynucleobacter yangtzensis
KEGG pathway pyt02024
Organism: Polynucleobacter yangtzensis (Prokaryotes > Bacteria > Betaproteobacteria > Polynucleobacter)
Genes are placed on KEGG's reference pathway by orthology. The organism may not use every step.
Class: Cellular Processes > Cellular community - prokaryotes

[Genes]
  hfq (PKF023_07360): RNA-binding protein Hfq [K03666]
  trpE (PKF023_01520): anthranilate synthase component I [K01657; EC 4.1.3.27]
  trpG (PKF023_01510): aminodeoxychorismate/anthranilate synthase component II [K01658; EC 4.1.3.27]
  aroG (PKF023_16260): phospho-2-dehydro-3-deoxyheptonate aldolase [K01626; EC 2.5.1.54]
  PKF023_00080: branched-chain amino acid ABC transporter substrate-binding protein [K01999]
  PKF023_03950: ABC transporter substrate-binding protein [K01999]
  PKF023_06320: ABC transporter substrate-binding protein [K01999]
  PKF023_15800: branched chain amino acid ABC transporter substrate-binding protein [K01999]
  PKF023_00090: branched-chain amino acid ABC transporter permease [K01997]
  PKF023_03960: branched-chain amino acid ABC transporter permease [K01997]
  PKF023_06310: branched-chain amino acid ABC transporter permease [K01997]
  PKF023_15790: branched-chain amino acid ABC transporter permease [K01997]
  PKF023_00100: branched-chain amino acid ABC transporter permease [K01998]
  PKF023_03970: hypothetical protein [K01995, K01998]
  PKF023_06300: branched-chain amino acid ABC transporter permease [K01998]
  PKF023_15780: branched-chain amino acid ABC transporter permease [K01998]
  PKF023_00060: ABC transporter ATP-binding protein [K01995]
  PKF023_06290: ABC transporter ATP-binding protein [K01995]
  PKF023_15770: ABC transporter ATP-binding protein [K01995]
  PKF023_00070: ABC transporter ATP-binding protein [K01996]
  livF (PKF023_03980): ABC transporter ATP-binding protein [K01996]
  PKF023_06280: ABC transporter ATP-binding protein [K01996]
  PKF023_15760: ABC transporter ATP-binding protein [K01996]
  fadD (PKF023_09150): long-chain-fatty-acid--CoA ligase [K01897; EC 6.2.1.3]
  ribD (PKF023_02800): riboflavin biosynthesis protein RibD [K11752; EC 3.5.4.26, 1.1.1.193]
  yidC (PKF023_19150): membrane protein insertase YidC [K03217]
  secE (PKF023_00370): protein translocase subunit SecE [K03073]
  PKF023_10520: preprotein translocase subunit SecG [K03075]
  secY (PKF023_00700): protein translocase subunit SecY [K03076]
  yajC (PKF023_16370): preprotein translocase subunit YajC [K03210]
  secA (PKF023_01820): protein translocase subunit SecA [K03070; EC 7.4.2.8]
  ftsY (PKF023_17820): signal recognition particle receptor FtsY [K03110]
  secB (PKF023_17990): protein-export protein SecB [K03071]
  ffh (PKF023_02100): signal recognition particle protein [K03106; EC 3.6.5.4]
